# Redox homeostasis > thiol-based redox regulation > thioredoxin reductase activities

Organism: Ananas comosus
Source: MapMan bin assignment (PLAZA 5.0)

Redox homeostasis > thiol-based redox regulation > thioredoxin reductase activities > NADPH-dependent thioredoxin reductase (3):
LOC109725798, Aco019871, LOC109711711

Redox homeostasis > thiol-based redox regulation > thioredoxin reductase activities > ferredoxin-dependent thioredoxin reductase (FTR) complex (7):
- Aco015269
- Aco021142
- Aco023917
- Aco029558
- Aco030304
- Aco031742
- LOC109707933 (ferredoxin-thioredoxin reductase, variable chain-like)

Identifier: 10.4.1
Parent bin: Redox homeostasis > thiol-based redox regulation
Child terms with annotated genes: Redox homeostasis > thiol-based redox regulation > thioredoxin reductase activities > NADPH-dependent thioredoxin reductase (3); Redox homeostasis > thiol-based redox regulation > thioredoxin reductase activities > ferredoxin-dependent thioredoxin reductase (FTR) complex (7)
